Cell cycle organisation > cytokinesis > endoplasmic reticulum (ER) reorganisation
Anthoceros agrestis, MapMan bin assignment (PLAZA 5.0)

Identifier: 13.4.5
Parent bin: Cell cycle organisation > cytokinesis
Child terms with annotated genes: Cell cycle organisation > cytokinesis > endoplasmic reticulum (ER) reorganisation > ER-associated protein (Reticulon) (1); Cell cycle organisation > cytokinesis > endoplasmic reticulum (ER) reorganisation > ER tubulae formation factor (RHD3/RL) (3); Cell cycle organisation > cytokinesis > endoplasmic reticulum (ER) reorganisation > regulatory E3 ubiquitin protein ligase (LUNAPARK) (1); Cell cycle organisation > cytokinesis > endoplasmic reticulum (ER) reorganisation > ER body formation factor (NAIP) (1)

Cell cycle organisation > cytokinesis > endoplasmic reticulum (ER) reorganisation > ER-associated protein (Reticulon) (1):
- AagrBONN_evm.TU.Sc2ySwM_362.1426

Cell cycle organisation > cytokinesis > endoplasmic reticulum (ER) reorganisation > ER tubulae formation factor (RHD3/RL) (3):
- AagrBONN_evm.TU.Sc2ySwM_117.1101
- AagrBONN_evm.TU.Sc2ySwM_344.2565
- AagrBONN_evm.TU.Sc2ySwM_344.873

Cell cycle organisation > cytokinesis > endoplasmic reticulum (ER) reorganisation > regulatory E3 ubiquitin protein ligase (LUNAPARK) (1):
AagrBONN_evm.TU.Sc2ySwM_117.2658

Cell cycle organisation > cytokinesis > endoplasmic reticulum (ER) reorganisation > ER body formation factor (NAIP) (1):
AagrBONN_evm.TU.Sc2ySwM_368.2105
